Pathway: Alanine, aspartate and glutamate metabolism - Entamoeba invadens
KEGG pathway eiv00250
Organism: Entamoeba invadens (Eukaryotes > Protists > Amoebozoa > Entamoeba)
Projected from a reference pathway through KEGG orthologs, so not all of it need apply to this organism.
Class: Metabolism > Amino acid metabolism

Reactions
* L-Glutamate <=> Ammonia + 2-Oxoglutarate. L-Glutamate + NAD+ + H2O <=> 2-Oxoglutarate + Ammonia + NADH + H+ (R00243, EC 1.4.1.2). Catalysed by glutamate dehydrogenase: EIN_181850, EIN_284140, EIN_475650.
* L-Glutamate => L-Glutamine. ATP + L-Glutamate + Ammonia <=> ADP + Orthophosphate + L-Glutamine (R00253, EC 6.3.1.2). Catalysed by glutamine synthetase: EIN_134720, EIN_284040.
* 2-Oxoglutaramate => 2-Oxoglutarate. 2-Oxoglutaramate + H2O <=> 2-Oxoglutarate + Ammonia (R00269, EC 3.5.1.3). Catalysed by omega-amidase: EIN_370950.
* L-Glutamine => D-Glucosamine 6-phosphate. L-Glutamine + D-Fructose 6-phosphate <=> L-Glutamate + D-Glucosamine 6-phosphate (R00768, EC 2.6.1.16). Catalysed by glutamine---fructose-6-phosphate transaminase (isomerizing): EIN_228360.
* L-Alanine <=> Pyruvate. L-Alanine + 2-Oxoglutarate <=> Pyruvate + L-Glutamate (R00258, EC 2.6.1.2). Catalysed by alanine transaminase: EIN_150900.
* 2-Oxosuccinamate => Oxaloacetate. 2-Oxosuccinamate + H2O <=> Oxaloacetate + Ammonia (R00348, EC 3.5.1.3). Catalysed by omega-amidase: EIN_370950.
* L-Aspartate <=> Oxaloacetate. L-Aspartate + 2-Oxoglutarate <=> Oxaloacetate + L-Glutamate (R00355, EC 2.6.1.1). Catalysed by aspartate aminotransferase: EIN_222350, EIN_248130.
* L-Aspartate => L-Asparagine. ATP + L-Aspartate + Ammonia <=> AMP + Diphosphate + L-Asparagine (R00483, EC 6.3.1.1). Catalysed by aspartate--ammonia ligase: EIN_022360.
* L-Asparagine => L-Aspartate. L-Asparagine + H2O <=> L-Aspartate + Ammonia (R00485, EC 3.5.1.1). Catalysed by L-asparaginase: EIN_359280, EIN_428130.

Compounds on the reference map, across all species
Ammonia; Pyruvate; L-Glutamate; 2-Oxoglutarate; Oxaloacetate; L-Alanine; Succinate; L-Aspartate; L-Glutamine; Fumarate; L-Asparagine; Citrate; Carbamoyl phosphate; Succinate semialdehyde; 4-Aminobutanoate; D-Glucosamine 6-phosphate; D-Aspartate; N-Carbamoyl-L-aspartate; 2-Oxoglutaramate; N-Acetyl-L-aspartate; 2-Oxosuccinamate; 5-Phosphoribosylamine; N-(L-Arginino)succinate; N6-(1,2-Dicarboxyethyl)-AMP; (S)-1-Pyrroline-5-carboxylate; N-Acetylaspartylglutamate; beta-Citryl-L-glutamate; N-Acetylaspartylglutamylglutamate

Related pathways
* Glycolysis / Gluconeogenesis; Arginine biosynthesis; Purine metabolism; Pyrimidine metabolism; Glycine, serine and threonine metabolism; Arginine and proline metabolism; Histidine metabolism; beta-Alanine metabolism; Cyanoamino acid metabolism; Glutathione metabolism; Amino sugar and nucleotide sugar metabolism; Pyruvate metabolism; Glyoxylate and dicarboxylate metabolism; Butanoate metabolism; Nicotinate and nicotinamide metabolism; Pantothenate and CoA biosynthesis; Nitrogen metabolism
